Phospholipid metabolism in Clostridium argentinense CDC 2741

Class: Lipid metabolism. Proteins placed by automatic annotation (unreviewed entries).

Member: phosphate acyltransferase (EC 2.3.1.274). Genes: plsX (U732_1069, A0A0C1R988)
  a fatty acyl-[ACP] + phosphate = an acyl phosphate + holo-[ACP] [RHEA:42292]
